# Cellular respiration > oxidative phosphorylation > NADH dehydrogenase complex > electron output (module Q) > NQO6/PSST component

Organism: Galdieria sulphuraria
Source: MapMan bin assignment (Mercator4 X4, Ensembl Plants 39)

Genes assigned to this bin (1):
- Gasu_21960 (NADH dehydrogenase (ubiquinone) Fe-S protein 7)

Identifier: 2.4.1.2.3
Parent bin: Cellular respiration > oxidative phosphorylation > NADH dehydrogenase complex > electron output (module Q)
